Pathway: alpha-Linolenic acid metabolism - Methylobacterium phyllosphaerae
KEGG pathway mphy00592
Organism: Methylobacterium phyllosphaerae (Prokaryotes > Bacteria > Alphaproteobacteria > Methylobacterium)
Projected from a reference pathway through KEGG orthologs, so not all of it need apply to this organism.
Class: Metabolism > Lipid metabolism

## Reactions
- 3-Oxo-OPC8-CoA => OPC6-CoA. OPC6-CoA + Acetyl-CoA <=> CoA + 3-Oxo-OPC8-CoA (R07891, EC 2.3.1.16). Catalysed by acetyl-CoA acyltransferase: MCBMB27_00653, MCBMB27_02762.
- 3-Oxo-OPC6-CoA => OPC4-CoA. OPC4-CoA + Acetyl-CoA <=> CoA + 3-Oxo-OPC6-CoA (R07895, EC 2.3.1.16). Catalysed by acetyl-CoA acyltransferase: MCBMB27_00653, MCBMB27_02762.
- 3-Oxo-OPC4-CoA => (+)-7-Isojasmonic acid CoA. (+)-7-Isojasmonic acid CoA + Acetyl-CoA <=> CoA + 3-Oxo-OPC4-CoA (R07899, EC 2.3.1.16). Catalysed by acetyl-CoA acyltransferase: MCBMB27_00653, MCBMB27_02762.
